A KEGG organism pathway
Organism: Pseudonocardia dioxanivorans (Prokaryotes > Bacteria > Actinomycetota > Pseudonocardia)
The steps and any description are KEGG's general ones. This genome's genes are matched to them by orthology.

## Reaction sequence 1 (genes listed for only part of it)
Step 1: Acetyl-CoA => Pyruvate. 2 Reduced ferredoxin + Acetyl-CoA + CO2 + 2 H+ <=> 2 Oxidized ferredoxin + Pyruvate + CoA (R01196, EC 1.2.7.11). Catalysed by 2-oxoglutarate/2-oxoacid ferredoxin oxidoreductase subunit alpha: Psed_5549; 2-oxoglutarate/2-oxoacid ferredoxin oxidoreductase subunit beta: Psed_5550.
Step 2: Pyruvate => Phosphoenolpyruvate. ATP + Pyruvate + H2O <=> AMP + Phosphoenolpyruvate + Orthophosphate (R00199, EC 2.7.9.2). Catalysed by pyruvate, water dikinase: Psed_2514, Psed_2515. Alternatively: ATP + Pyruvate + Orthophosphate <=> AMP + Phosphoenolpyruvate + Diphosphate (R00206, EC 2.7.9.1). Catalysed by pyruvate, orthophosphate dikinase: Psed_1552, Psed_2094, Psed_4581.
Step 3: Phosphoenolpyruvate => Oxaloacetate. Orthophosphate + Oxaloacetate <=> H2O + Phosphoenolpyruvate + CO2 (R00345, EC 4.1.1.31). Catalysed by phosphoenolpyruvate carboxylase: Psed_6164.
  Alternative to steps 2-3: Pyruvate => Oxaloacetate. ATP + Pyruvate + HCO3- <=> ADP + Orthophosphate + Oxaloacetate (R00344, EC 6.4.1.1). Catalysed by pyruvate carboxylase: Psed_4769.
Step 4: Oxaloacetate => (S)-Malate. (S)-Malate + NAD+ <=> Oxaloacetate + NADH + H+ (R00342, EC 1.1.1.37). Catalysed by malate dehydrogenase: Psed_2085, Psed_2875.
Step 5: (S)-Malate <=> Fumarate. (S)-Malate <=> Fumarate + H2O (R01082, EC 4.2.1.2). Catalysed by fumarate hydratase, class I: Psed_3979; fumarate hydratase, class II: Psed_0958.
Step 6: Fumarate <=> Succinate. Quinone + Succinate <=> Hydroquinone + Fumarate (R02164, EC 1.3.5.1). Catalysed by succinate dehydrogenase flavoprotein subunit: Psed_4590, Psed_4593; succinate dehydrogenase iron-sulfur subunit: Psed_4589, Psed_4592; succinate dehydrogenase cytochrome b subunit: Psed_4594.
Step 7: Succinate => Succinyl-CoA. ATP + Succinate + CoA <=> ADP + Orthophosphate + Succinyl-CoA (R00405, EC 6.2.1.5). Catalysed by succinyl-CoA synthetase alpha subunit: Psed_5331; succinyl-CoA synthetase beta subunit: Psed_5332.
Step 8: Succinyl-CoA => 2-Oxoglutarate. 2 Reduced ferredoxin + Succinyl-CoA + CO2 + 2 H+ <=> 2 Oxidized ferredoxin + 2-Oxoglutarate + CoA (R01197, EC 1.2.7.11, 1.2.7.3). Catalysed by 2-oxoglutarate/2-oxoacid ferredoxin oxidoreductase subunit alpha: Psed_5549; 2-oxoglutarate/2-oxoacid ferredoxin oxidoreductase subunit beta: Psed_5550.
Step 9: 2-Oxoglutarate => Isocitrate. Isocitrate + NADP+ <=> 2-Oxoglutarate + CO2 + NADPH + H+ (R00267, EC 1.1.1.42). Catalysed by isocitrate dehydrogenase: Psed_5312.
Step 10: Isocitrate => cis-Aconitate. Isocitrate <=> cis-Aconitate + H2O (R01900, EC 4.2.1.3). Catalysed by aconitate hydratase: Psed_3377.
Step 11: cis-Aconitate => Citrate. Citrate <=> cis-Aconitate + H2O (R01325, EC 4.2.1.3). Catalysed by aconitate hydratase: Psed_3377.
Step 12: Citrate => (3S)-Citryl-CoA. Reaction R01322. No gene is listed for this step.
Step 13: (3S)-Citryl-CoA => Oxaloacetate + Acetyl-CoA. Reaction R00354. No gene is listed for this step.

## Further reactions
  Acetyl-CoA => Malonyl-CoA. ATP + Acetyl-CoA + HCO3- <=> ADP + Orthophosphate + Malonyl-CoA (R00742, EC 6.4.1.2). Catalysed by acetyl-CoA carboxylase, biotin carboxylase subunit: Psed_1546, Psed_3032; acetyl-CoA carboxylase biotin carboxyl carrier protein: Psed_1545, Psed_3033, Psed_0502.
  Propenoyl-CoA => Propanoyl-CoA. Propanoyl-CoA + NADP+ <=> Propenoyl-CoA + NADPH + H+ (R00919, EC 1.3.1.84). Catalysed by acryloyl-coenzyme A reductase: Psed_3739.
  (S)-Methylmalonyl-CoA => (R)-Methylmalonyl-CoA. (R)-Methylmalonyl-CoA <=> (S)-Methylmalonyl-CoA (R02765, EC 5.1.99.1). Catalysed by methylmalonyl-CoA/ethylmalonyl-CoA epimerase: Psed_1714.
  (R)-Methylmalonyl-CoA <=> Succinyl-CoA (R00833, EC 5.4.99.2). Catalysed by methylmalonyl-CoA mutase: Psed_3124, Psed_3125.
  2-Methylfumaryl-CoA <=> 3-Methylfumaryl-CoA (R09283, EC 5.4.1.3). Catalysed by 2-methylfumaryl-CoA isomerase: Psed_1949.
  Acetoacetyl-CoA => Acetyl-CoA. 2 Acetyl-CoA <=> CoA + Acetoacetyl-CoA (R00238, EC 2.3.1.9). Catalysed by acetyl-CoA C-acetyltransferase: Psed_1715, Psed_6174, Psed_0648, Psed_6148, Psed_0932, Psed_3737, Psed_6777, Psed_0260, Psed_5916.
  10-Formyltetrahydrofolate => 5,10-Methenyltetrahydrofolate. 5,10-Methenyltetrahydrofolate + H2O <=> 10-Formyltetrahydrofolate + H+ (R01655, EC 3.5.4.9). Catalysed by methylenetetrahydrofolate dehydrogenase (NADP+) / methenyltetrahydrofolate cyclohydrolase: Psed_5314, Psed_4021, Psed_2098, Psed_4923.
  5,10-Methenyltetrahydrofolate => 5,10-Methylenetetrahydrofolate. 5,10-Methylenetetrahydrofolate + NADP+ <=> 5,10-Methenyltetrahydrofolate + NADPH (R01220, EC 1.5.1.5). Catalysed by methylenetetrahydrofolate dehydrogenase (NADP+) / methenyltetrahydrofolate cyclohydrolase: Psed_5314, Psed_4021, Psed_2098, Psed_4923.
  5,10-Methylenetetrahydrofolate => 5-Methyltetrahydrofolate. 5-Methyltetrahydrofolate + NAD+ <=> 5,10-Methylenetetrahydrofolate + NADH + H+ (R07168, EC 1.5.1.54). Catalysed by methylenetetrahydrofolate reductase (NADH): Psed_2785, Psed_2104.
  Acetyl phosphate <=> Acetate. ATP + Acetate <=> ADP + Acetyl phosphate (R00315, EC 2.7.2.1). Catalysed by acetate kinase: Psed_4838.
  Acetate => Acetyl-CoA. ATP + Acetate + CoA <=> AMP + Diphosphate + Acetyl-CoA (R00235, EC 6.2.1.1). Catalysed by acetyl-CoA synthetase: Psed_2717, Psed_0407, Psed_4795.

Name of this pathway: Carbon fixation pathways in prokaryotes - Pseudonocardia dioxanivorans
KEGG pathway pdx00720
Class: Metabolism > Energy metabolism
